Propanoate metabolism - Eupeodes corollae
KEGG pathway ecoe00640
Organism: Eupeodes corollae (Eukaryotes > Animals > Insects > Diptera)
Derived from the reference map by orthology, which does not show that the pathway is active here.
Class: Metabolism > Carbohydrate metabolism

[Malonate semialdehyde pathway, propanoyl-CoA => acetyl-CoA (module M00013, complete in this genome)]
Step 1: Propanoyl-CoA <=> Propenoyl-CoA. Electron-transferring flavoprotein + Propanoyl-CoA <=> Reduced electron-transferring flavoprotein + Propenoyl-CoA (R04432, EC 1.3.8.1). Catalysed by butyryl-CoA dehydrogenase: Arc42 (129941468). Alternatively: Propanoyl-CoA + Oxygen <=> Propenoyl-CoA + Hydrogen peroxide (R12356, EC 1.3.3.6). Catalysed by acyl-CoA oxidase: 129948988, ACOX1 (129948989), 129949873, Acox3 (129954232).
Step 2: Propenoyl-CoA <=> 3-Hydroxypropionyl-CoA. 3-Hydroxypropionyl-CoA <=> Propenoyl-CoA + H2O (R03045, EC 4.2.1.17). Catalysed by enoyl-CoA hydratase: Echs1 (129941842); enoyl-CoA hydratase / long-chain 3-hydroxyacyl-CoA dehydrogenase: Mtpalpha (129940773).
Step 3: 3-Hydroxypropionyl-CoA => 3-Hydroxypropanoate. 3-Hydroxypropanoate + CoA <=> 3-Hydroxypropionyl-CoA + H2O (R03158, EC 3.1.2.4). Catalysed by 3-hydroxyisobutyryl-CoA hydrolase: 129939129, Hibch (129941026).
Step 4: 3-Hydroxypropanoate <=> 3-Oxopropanoate. 3-Hydroxypropanoate + NAD+ <=> 3-Oxopropanoate + NADH + H+ (R01608, EC 1.1.1.59). Catalysed by 3-hydroxyisobutyrate/3-hydroxypropionate dehydrogenase: 129951996.
Step 5: 3-Oxopropanoate => Acetyl-CoA. 3-Oxopropanoate + CoA + NAD+ <=> Acetyl-CoA + CO2 + NADH + H+ (R00705, EC 1.2.1.18, 1.2.1.27). Catalysed by malonate-semialdehyde dehydrogenase (acetylating) / methylmalonate-semialdehyde dehydrogenase: 129945984. Alternatively: 3-Oxopropanoate + CoA + NADP+ <=> Acetyl-CoA + CO2 + NADPH + H+ (R00706, EC 1.2.1.18). Catalysed by malonate-semialdehyde dehydrogenase (acetylating) / methylmalonate-semialdehyde dehydrogenase: 129945984.

[Further reactions]
  Propanoyl-CoA <=> Propionyladenylate. Propionyladenylate + CoA <=> AMP + Propanoyl-CoA (R00926, EC 6.2.1.1, 6.2.1.17). Catalysed by acetyl-CoA synthetase: AcCoAS (129944236); propionyl-CoA synthetase: 129943009.
  Propionyladenylate <=> Propanoate. ATP + Propanoate <=> Diphosphate + Propionyladenylate (R01354, EC 6.2.1.1, 6.2.1.17). Catalysed by acetyl-CoA synthetase: AcCoAS; propionyl-CoA synthetase: 129943009.
  Thiamin diphosphate + 2-Oxobutanoate => 2-(alpha-Hydroxypropyl)thiamine diphosphate. 2-Oxobutanoate + Thiamin diphosphate <=> 2-(alpha-Hydroxypropyl)thiamine diphosphate + CO2 (R10996, EC 1.2.4.4). Catalysed by 2-oxoisovalerate dehydrogenase E1 component subunit alpha: BckdhA (129941075); 2-oxoisovalerate dehydrogenase E1 component subunit beta: BckdhB (129951984).
  2-(alpha-Hydroxypropyl)thiamine diphosphate + Enzyme N6-(lipoyl)lysine <=> Enzyme N6-(S-propyldihydrolipoyl)lysine + Thiamin diphosphate (R10997, EC 1.2.4.4). Catalysed by 2-oxoisovalerate dehydrogenase E1 component subunit alpha: BckdhA; 2-oxoisovalerate dehydrogenase E1 component subunit beta: BckdhB.
  Enzyme N6-(S-propyldihydrolipoyl)lysine => Enzyme N6-(dihydrolipoyl)lysine + Propanoyl-CoA. Propanoyl-CoA + Enzyme N6-(dihydrolipoyl)lysine <=> CoA + Enzyme N6-(S-propyldihydrolipoyl)lysine (R10998, EC 2.3.1.168). Catalysed by 2-oxoisovalerate dehydrogenase E2 component (dihydrolipoyl transacylase): Dbct (129946786).
  Enzyme N6-(dihydrolipoyl)lysine => Enzyme N6-(lipoyl)lysine. Enzyme N6-(dihydrolipoyl)lysine + NAD+ <=> Enzyme N6-(lipoyl)lysine + NADH + H+ (R07618, EC 1.8.1.4). Catalysed by dihydrolipoyl dehydrogenase: 129954258.
  beta-Alanine <=> 3-Oxopropanoate. beta-Alanine + 2-Oxoglutarate <=> 3-Oxopropanoate + L-Glutamate (R00908, EC 2.6.1.19). Catalysed by 4-aminobutyrate aminotransferase / (S)-3-amino-2-methylpropionate transaminase: Gabat (129947406).
  Acetyl-CoA => Malonyl-CoA. ATP + Acetyl-CoA + HCO3- <=> ADP + Orthophosphate + Malonyl-CoA (R00742, EC 6.4.1.2). Catalysed by acetyl-CoA carboxylase / biotin carboxylase 1: ACC (129952093).
  (S)-Methylmalonate semialdehyde => Propanoyl-CoA. (S)-Methylmalonate semialdehyde + CoA + NAD+ <=> Propanoyl-CoA + CO2 + NADH + H+ (R00935, EC 1.2.1.27). Catalysed by malonate-semialdehyde dehydrogenase (acetylating) / methylmalonate-semialdehyde dehydrogenase: 129945984.
  Succinate <=> Succinyl-CoA. GTP + Succinate + CoA <=> GDP + Orthophosphate + Succinyl-CoA (R00432, EC 6.2.1.4). Catalysed by succinyl-CoA synthetase alpha subunit: Scsalpha1 (129946345); succinyl-CoA synthetase beta subunit: ScsbetaG (129939297), ScsbetaA (129953671).
  2-Hydroxybutanoic acid <=> 2-Oxobutanoate. 2-Hydroxybutanoic acid + NAD+ <=> 2-Oxobutanoate + NADH + H+ (R01000, EC 1.1.1.27). Catalysed by L-lactate dehydrogenase: 129946696.

[Modules complete in this genome]
  Malonate semialdehyde pathway, propanoyl-CoA => acetyl-CoA (M00013)
